CTP biosynthesis via salvage pathway in Anaerosporobacter mobilis DSM 15930

Class: Pyrimidine metabolism. Proteins placed by automatic annotation (unreviewed entries).

Sub-pathway: CTP from cytidine
Step 1 of 3: uridine/cytidine kinase (EC 2.7.1.48). Genes: udk (SAMN02746066_00061, A0A1M7ELL7)
  uridine + ATP = UMP + ADP + H(+) [RHEA:16825]
  cytidine + ATP = CMP + ADP + H(+) [RHEA:24674]
